L-tryptophan biosynthesis in Falsirhodobacter algicola

Class: Amino-acid biosynthesis. Proteins placed by automatic annotation (unreviewed entries).

Sub-pathway: L-tryptophan from chorismate
Step 1 of 5: anthranilate synthase (EC 4.1.3.27). Genes: trpE (GR316_02290, A0A8J8MUC2)
  chorismate + L-glutamine = anthranilate + pyruvate + L-glutamate + H(+) [RHEA:21732]
Step 2 of 5: anthranilate phosphoribosyltransferase (EC 2.4.2.18). Genes: trpD (GR316_02275, A0A8J8SKB8)
  N-(5-phospho-beta-D-ribosyl)anthranilate + diphosphate = 5-phospho-alpha-D-ribose 1-diphosphate + anthranilate [RHEA:11768]
Step 3 of 5: phosphoribosylanthranilate isomerase (EC 5.3.1.24). Genes: trpF (GR316_06040, A0A8J8MSV3)
  N-(5-phospho-beta-D-ribosyl)anthranilate = 1-(2-carboxyphenylamino)-1-deoxy-D-ribulose 5-phosphate [RHEA:21540]
Step 4 of 5: indole-3-glycerol-phosphate synthase (EC 4.1.1.48). Genes: trpC (GR316_02270, A0A8J8SK69)
  1-(2-carboxyphenylamino)-1-deoxy-D-ribulose 5-phosphate + H(+) = (1S,2R)-1-C-(indol-3-yl)glycerol 3-phosphate + CO2 + H2O [RHEA:23476]
Step 5 of 5: tryptophan synthase (EC 4.2.1.20). Genes: trpA (GR316_00120, A0A8J8MQS6), trpB (GR316_06035, A0A8J8MT61)
  (1S,2R)-1-C-(indol-3-yl)glycerol 3-phosphate + L-serine = D-glyceraldehyde 3-phosphate + L-tryptophan + H2O [RHEA:10532]
